Chloroalkane and chloroalkene degradation - Parvicella tangerina
KEGG pathway ptan00625
Organism: Parvicella tangerina (Prokaryotes > Bacteria > Bacteroidota > Parvicella)
Genes are placed on KEGG's reference pathway by orthology. The organism may not use every step.
Only part of this genome's gene assignments is listed here.
Class: Metabolism > Xenobiotics biodegradation and metabolism

Reactions:
- Chloroacetaldehyde => Chloroacetic acid. Chloroacetaldehyde + NAD+ + H2O <=> Chloroacetic acid + NADH + H+ (R05286, EC 1.2.1.3). Catalysed by aldehyde dehydrogenase (NAD+): aldB (CRYO30217_00716), gucD (CRYO30217_00718), alkH (CRYO30217_02669).
- trans-3-Chloroallyl aldehyde => trans-3-Chloroacrylic acid. trans-3-Chloroallyl aldehyde + H2O <=> trans-3-Chloroacrylic acid + 2 H+ (R05237, EC 1.2.1.3). Catalysed by aldehyde dehydrogenase (NAD+): aldB, gucD, alkH.
- cis-3-Chloroallyl aldehyde => cis-3-Chloroacrylic acid. cis-3-Chloroallyl aldehyde + H2O <=> cis-3-Chloroacrylic acid + 2 H+ (R05238, EC 1.2.1.3). Catalysed by aldehyde dehydrogenase (NAD+): aldB, gucD, alkH.
